Organism: Bos taurus

Ligands in cell-cell communication lists:
CDH1 (Cadherin-1): listed by ConnectomeDB2025; inferred from the human pair; PMID 28926625
SDC2 (Syndecan-2): listed by ConnectomeDB2025; inferred from the human pair; PMID 21813734
THBS1 (Thrombospondin-1): listed by ConnectomeDB2025; inferred from the human pair; PMID 22308318

Receptor: PTPRJ